Organism: Brassica oleracea
Source: MapMan bin assignment (PLAZA 5.0)

Genes assigned to this bin (3):
- BolC2t12085H
- BolC1t03017H
- BolC2t12088H

MapMan bin: RNA biosynthesis > RNA polymerase III-dependent transcription > TFIIIc transcription factor complex > component TFC1/Tau95
Identifier: 15.4.4.1
Parent bin: RNA biosynthesis > RNA polymerase III-dependent transcription > TFIIIc transcription factor complex
